Pectin degradation in Lederbergia galactosidilytica

Class: Glycan metabolism. Proteins placed by automatic annotation (unreviewed entries).

Sub-pathway: 2-dehydro-3-deoxy-D-gluconate from pectin
Step 1 of 5: pectinesterase (EC 3.1.1.11). Genes: ABB05_14980 (A0A177ZKB7)
  [(1->4)-alpha-D-galacturonosyl methyl ester](n) + n H2O = [(1->4)-alpha-D-galacturonosyl](n) + n methanol + n H(+) [RHEA:22380]
